Protein modification > phosphorylation > TKL protein kinase superfamily > receptor-like protein kinase (RLCK-II)
Sorghum bicolor, MapMan bin assignment (PLAZA 5.0)

Identifier: 18.4.1.33
Parent bin: Protein modification > phosphorylation > TKL protein kinase superfamily

Genes assigned to this bin (1):
- LOC8085399 (probable serine/threonine-protein kinase PBL1)
